Polyamine metabolism > spermidine biosynthesis > spermidine synthase
Schrenkiella parvula, MapMan bin assignment (PLAZA 5.0)

Identifier: 8.2.2
Parent bin: Polyamine metabolism > spermidine biosynthesis

Genes assigned to this bin (2):
- Sp5g25440
- Sp1g21190
